Organism: Octopus sinensis. Proteins placed by automatic annotation (unreviewed entries).

Sub-pathway: acetoacetate from (S)-3-hydroxy-3-methylglutaryl-CoA
Step 1 of 1: hydroxymethylglutaryl-CoA lyase (EC 4.1.3.4). Genes: LOC115209635 (A0A6P7S6Y0)
  (3S)-3-hydroxy-3-methylglutaryl-CoA = acetoacetate + acetyl-CoA [RHEA:24404]

Pathway: (S)-3-hydroxy-3-methylglutaryl-CoA degradation (metabolic intermediate metabolism) in Octopus sinensis.
